EMBL GEMs Deinococcus geothermalis DSM 11300: PHAs Metabolism
Organism: Deinococcus geothermalis DSM 11300
4 reactions and 1 gene.
The model file names no subsystems; reactions are grouped by the subsystem or pathway that their identifiers have in BiGG, VMH, KEGG or MetaCyc, so a group may be only a fragment of its pathway.

- (R)-3-Hydroxydodecanoyl-[acyl-carrier protein] + Coenzyme A <-> Acyl carrier protein + (R)-3-Hydroxydodecanoyl-CoA in the cytosol. 3 Hydroxyacyl ACPCoA Transacylase, no gene assigned.
- (R)-3-Hydroxytetradecanoyl-[acyl-carrier protein] + Coenzyme A <-> Acyl carrier protein + (R)-3-hydroxytetradecanoyl-coa in the cytosol. 3 Hydroxyacyl ACPCoA Transacylase, no gene assigned.
- 3-Oxotetradecanoyl-CoA + H+ + Nicotinamide adenine dinucleotide phosphate - reduced <-> Nicotinamide adenine dinucleotide phosphate + (R)-3-hydroxytetradecanoyl-coa in the cytosol. 3R  3 Hydroxyacyl CoANADP oxidoreductase (EC 1.1.1.36), encoded by WP_011525653.1.
- 3-Oxododecanoyl-CoA + H+ + Nicotinamide adenine dinucleotide phosphate - reduced <-> Nicotinamide adenine dinucleotide phosphate + (R)-3-Hydroxydodecanoyl-CoA in the cytosol. R  Hydroxyacyl CoANADP oxidoreductase, encoded by WP_011525653.1.